Pentose and glucuronate interconversion in Muribaculum intestinale

Class: Carbohydrate metabolism. Proteins placed by automatic annotation (unreviewed entries).

Member: mannonate dehydratase (EC 4.2.1.8). Genes: uxuA (A4V02_12130, A0A1B1SC70)
  D-mannonate = 2-dehydro-3-deoxy-D-gluconate + H2O [RHEA:20097]
Member: glucuronate isomerase (EC 5.3.1.12). Genes: uxaC (A4V02_03075, A0A1B1S7N1)
  aldehydo-D-galacturonate = keto-D-tagaturonate [RHEA:27702]
  D-glucuronate = D-fructuronate [RHEA:13049]
